MapMan bin: Vesicle trafficking > post-Golgi trafficking > target membrane fusion > membrane fusion complexes > R-type SNARE longin components > YKT6-group component
Species: Eragrostis curvula
Database: MapMan bin assignment (PLAZA 5.0)
Identifier: 22.3.5.1.5.2
Parent bin: Vesicle trafficking > post-Golgi trafficking > target membrane fusion > membrane fusion complexes > R-type SNARE longin components

Genes assigned to this bin (3):
- EJB05_18333
- EJB05_18875
- EJB05_18945
